Peptidyl-diphthamide biosynthesis in Absidia repens

Class: Protein modification. Proteins placed by automatic annotation (unreviewed entries).

Member: 2-(3-amino-3-carboxypropyl)histidine synthase (EC 2.5.1.108). Genes: BCR42DRAFT_420102 (A0A1X2IAP4)
  L-histidyl-[translation elongation factor 2] + S-adenosyl-L-methionine = 2-[(3S)-amino-3-carboxypropyl]-L-histidyl-[translation elongation factor 2] + S-methyl-5'-thioadenosine + H(+) [RHEA:36783]
Member: diphthine methyl ester synthase (EC 2.1.1.314). Genes: BCR42DRAFT_480258 (A0A1X2IYI3)
  2-[(3S)-amino-3-carboxypropyl]-L-histidyl-[translation elongation factor 2] + 4 S-adenosyl-L-methionine = diphthine methyl ester-[translation elongation factor 2] + 4 S-adenosyl-L-homocysteine + 3 H(+) [RHEA:42652]
Member. Genes: BCR42DRAFT_288101 (A0A1X2IWG4)
  2 [3Fe-4S](0)-[protein] + 2 Fe(2+)-[Dph3] + NADH = 2 [4Fe-4S](1+)-[protein] + 2 [Dph3] + NAD(+) + H(+) [RHEA:71239]
  [3Fe-4S](1+)-[protein] + Fe(2+)-[Dph3] = [3Fe-4S](0)-[protein] + Fe(3+)-[Dph3] [RHEA:71235]
Other members. Genes: BCR42DRAFT_425233 (A0A1X2I2X8)
